MapMan bin: Carbohydrate metabolism > nucleotide sugar biosynthesis > UDP-N-acetylglucosamine biosynthesis > de novo biosynthesis > glutamine:fructose-6-phosphate amidotransferase
Species: Lotus japonicus
Database: MapMan bin assignment (PLAZA 5.0)
Identifier: 3.13.9.1.1
Parent bin: Carbohydrate metabolism > nucleotide sugar biosynthesis > UDP-N-acetylglucosamine biosynthesis > de novo biosynthesis

Genes assigned to this bin (1):
- Lj1g0027377
